Organism: Photobacterium swingsii. Proteins placed by automatic annotation (unreviewed entries).

Sub-pathway: UDP-N-acetyl-alpha-D-glucosamine from N-acetyl-alpha-D-glucosamine 1-phosphate
Step 1 of 1: UDP-N-acetylglucosamine diphosphorylase (EC 2.7.7.23); glucosamine-1-phosphate N-acetyltransferase (EC 2.3.1.157). Genes: glmU (C9I94_22885, A0A0J8V841)
  N-acetyl-alpha-D-glucosamine 1-phosphate + UTP + H(+) = UDP-N-acetyl-alpha-D-glucosamine + diphosphate [RHEA:13509]
  alpha-D-glucosamine 1-phosphate + acetyl-CoA = N-acetyl-alpha-D-glucosamine 1-phosphate + CoA + H(+) [RHEA:13725]

Pathway: UDP-N-acetyl-alpha-D-glucosamine biosynthesis (nucleotide-sugar biosynthesis) in Photobacterium swingsii.
